Glycolysis/gluconeogenesis in Aggregatibacter aphrophilus F0387
Subsystem of AGORA2 Aggregatibacter aphrophilus F0387, a genome-scale metabolic model of Aggregatibacter aphrophilus F0387, version 2.01. It holds 28 reactions and 35 genes.

- Ethanol + NAD+ ⇌ Acetaldehyde + H+ + NADH in the cytosol. alcohol dehydrogenase (ethanol) (EC 1.1.1.1, 1.1.1.71), encoded by (HMPREF9335_RS06910 or WP_005700792.1) or (WP_005700792.1 or HMPREF9335_RS06910).
- Acetaldehyde + H2O + NAD+ → Acetate + 2 H+ + NADH in the cytosol. Aldehyde Dehydrogenase (Acetaldehyde, NAD) (EC 1.2.1.3, 1.2.1.5), encoded by WP_005701092.1.
- D-Glyceraldehyde + H2O + NAD+ → D-glycerate + 2 H+ + NADH in the cytosol. aldehyde dehydrogenase D glyceraldehyde NAD, encoded by WP_005701092.1.
- D-Glycerate 2-phosphate ⇌ H2O + Phosphoenolpyruvate in the cytosol. Enolase (EC 4.2.1.11), encoded by 679198.3.1594_3.peg.
- ADP + H+ + Phosphoenolpyruvate → ATP + Pyruvate in the cytosol. Pyruvate Kinase (EC 2.7.1.40), encoded by 679198.3.306_36.peg.
- L-lactate + NAD+ ⇌ H+ + NADH + Pyruvate in the cytosol. L-Lactate Dehydrogenase (EC 1.1.1.27), encoded by HMPREF9335_RS01255 or HMPREF9335_RS01255.
- ATP + D-Fructose 1-phosphate → ADP + D-Fructose 1,6-bisphosphate + H+ in the cytosol. fructose-1-phosphate kinase (EC 2.7.1.56), encoded by ((WP_005701983.1 or HMPREF9335_RS03245) and unknown gene) or (HMPREF9335_RS07145 or WP_005701025.1).
- D-Fructose 1,6-bisphosphate ⇌ Dihydroxyacetone phosphate + Glyceraldehyde 3-phosphate in the cytosol. Fructose-Bisphosphate Aldolase (EC 4.1.2.13), encoded by 679198.3.1644_5.peg.
- Dihydroxyacetone phosphate ⇌ Glyceraldehyde 3-phosphate in the cytosol. Triose-Phosphate Isomerase (EC 5.3.1.1), encoded by 679198.3.1135_45.peg.
- Glyceraldehyde 3-phosphate + NAD+ + phosphate ⇌ 3-Phospho-D-glyceroyl phosphate + H+ + NADH in the cytosol. Glyceraldehyde-3-Phosphate Dehydrogenase (EC 1.2.1.12, 1.2.1.59), no gene assigned.
- 3-Phospho-D-glyceroyl phosphate + H2O → 3-Phospho-D-glycerate + H+ + phosphate in the cytosol. Acylphosphatase (EC 3.6.1.7), encoded by HMPREF9335_RS00310.
- 3-Phospho-D-glycerate + ATP ⇌ 3-Phospho-D-glyceroyl phosphate + ADP in the cytosol. Phosphoglycerate Kinase (EC 2.7.2.3), encoded by 679198.3.1645_30.peg.
- 3-Phospho-D-glyceroyl phosphate ⇌ 2,3-bisphosphonato-D-glycerate(5-) + H+ in the cytosol. Diphosphoglyceromutase (EC 5.4.2.4), encoded by WP_005702540.1.
- D-Glycerate 2-phosphate ⇌ 3-Phospho-D-glycerate in the cytosol. Phosphoglycerate Mutase (EC 5.4.2.1, 5.4.2.11, 5.4.2.12), encoded by 679198.3.1983_33.peg.
- D-Fructose 1,6-bisphosphate + H2O → D-Fructose 6-phosphate + phosphate in the cytosol. Fructose-Bisphosphatase (EC 3.1.3.11), encoded by 679198.3.1871_10.peg or 679198.3.838_8.peg.
- beta-D-glucose 6-phosphate ⇌ D-Fructose 6-phosphate in the cytosol. beta-D-Glucose 6-phosphate ketol-isomerase (EC 5.3.1.9), encoded by HMPREF9335_RS09695 or WP_005700374.1.
- ATP + D-Fructose 6-phosphate → ADP + D-Fructose 1,6-bisphosphate + H+ in the cytosol. Phosphofructokinase (EC 2.7.1.11), encoded by 679198.3.1117_22.peg.
- D-Glucose 6-phosphate ⇌ D-Fructose 6-phosphate in the cytosol. Glucose-6-Phosphate Isomerase (EC 5.3.1.9), encoded by 679198.3.166_27.peg.
- D-Glucose 1-phosphate + H2O → D-glucose + phosphate in the cytosol. Glucose-1-phosphatase, irreversible, encoded by HMPREF9335_RS01070 or WP_032995356.1.
- beta D-glucose ⇌ D-glucose in the cytosol. aldose 1-epimerase (glucose), reversible (EC 5.1.3.3), encoded by HMPREF9335_RS07150 or HMPREF9335_RS08020.
- ATP + D-glucose → ADP + D-Glucose 6-phosphate + H+ in the cytosol. Hexokinase (D-Glucose:ATP) (EC 2.7.1.1, 2.7.1.2), no gene assigned.
- D-Glucose 6-phosphate ⇌ beta-D-glucose 6-phosphate in the cytosol. alpha-D-Glucose 6-phosphate ketol-isomerase (EC 5.3.1.9), encoded by HMPREF9335_RS09695 or WP_005700374.1.
- D-Glucose 1-phosphate ⇌ D-Glucose 6-phosphate in the cytosol. Phosphoglucomutase (EC 5.4.2.2, 5.4.2.5, 5.4.2.8), no gene assigned.
- ATP + D-Glucose 1-phosphate + H+ → ADP alpha-D-glucoside(2-) + Diphosphate in the cytosol. glucose-1-phosphate adenylyltransferase (EC 2.7.7.27), encoded by unknown gene and (HMPREF9335_RS09385 or WP_005700445.1).
- S-Acetyldihydrolipoamide + CoA ⇌ Acetyl-CoA + dihydrolipoamide in the cytosol. pyruvate dehydrogenase (dihydrolipoamide) reversible (EC 2.3.1.12), encoded by HMPREF9335_RS09800.
- dihydrolipoamide + NAD+ → H+ + lipoamide + NADH in the cytosol. pyruvate dehydrogenase (dihydrolipoamide dehydrogenase) (EC 1.8.1.4), encoded by HMPREF9335_RS09795 or HMPREF9335_RS09795.
- 3-Phospho-D-erythronate ⇌ H2O + Phosphoenol-4-deoxy-3-tetrulosonate in the cytosol. 3-Phospho-D-erythronate hydro-lyase, encoded by HMPREF9335_RS0110595 or WP_032996365.1.
- ATP + D-Tagatose 6-phosphate → ADP + H+ + D-Tagatose 1,6-biphosphate in the cytosol. Phosphofructokinase (EC 2.7.1.11), encoded by (unknown gene and (HMPREF9335_RS03245 or WP_005701983.1)) or (HMPREF9335_RS05125 or WP_005701539.1) or WP_005702593.1 or (HMPREF9335_RS07145 or WP_005701025.1).

Genes: HMPREF9335_RS00310, HMPREF9335_RS06910, WP_005700792.1, WP_005701092.1, WP_005702540.1, 679198.3.1594_3.peg, 679198.3.1644_5.peg, 679198.3.1871_10.peg, 679198.3.838_8.peg, WP_005701983.1, HMPREF9335_RS03245, HMPREF9335_RS07145, WP_005701025.1, HMPREF9335_RS01070, WP_032995356.1, HMPREF9335_RS09695, WP_005700374.1, HMPREF9335_RS07150, HMPREF9335_RS08020, HMPREF9335_RS09385, WP_005700445.1, HMPREF9335_RS01255, HMPREF9335_RS09800, HMPREF9335_RS09795, HMPREF9335_RS0110595, WP_032996365.1, 679198.3.1117_22.peg, HMPREF9335_RS05125, WP_005701539.1, WP_005702593.1, 679198.3.166_27.peg, 679198.3.1645_30.peg, 679198.3.1983_33.peg, 679198.3.306_36.peg, 679198.3.1135_45.peg